# CCDC144CP
Organism: Homo sapiens
Evidence: text mining, prediction, high-throughput screens or automatic expansion of pathway diagrams; not curated as such by hand
Identifier: Q8IYA2
Protein name: Putative coiled-coil domain-containing protein 144C

Text-mined or predicted regulation:
- Transcription factors without a cited paper, each regulates transcription of CCDC144CP: CTCF [ENCODE-proximal, PAZAR, DoRothEA confidence D]; FOXP1, TFAP2C [PAZAR, DoRothEA confidence D]; RAD21 [ENCODE-proximal]